Glycerol degradation via glycerol kinase pathway in Cellulomonas hominis

Class: Polyol metabolism. Proteins placed by automatic annotation (unreviewed entries).

Sub-pathway: sn-glycerol 3-phosphate from glycerol
Step 1 of 1: glycerol kinase (EC 2.7.1.30). Genes: glpK (CHO01_21710, A0A511FCS9)
  glycerol + ATP = sn-glycerol 3-phosphate + ADP + H(+) [RHEA:21644]
